N-glycan degradation in Dothistroma septosporum NZE10

Class: Glycan metabolism. Proteins placed by automatic annotation (unreviewed entries).

Other members. Genes: DOTSEDRAFT_67896 (N1PZZ6)
